Glutathione metabolism in Pedobacter ginsenosidimutans

Class: Sulfur metabolism. Proteins placed by automatic annotation (unreviewed entries).

Member: gamma-glutamyltransferase (EC 2.3.2.2); glutathione gamma-glutamate hydrolase (EC 3.4.19.13). Genes: ASU31_15090 (A0A0T5VNB6)
  an N-terminal (5-L-glutamyl)-[peptide] + an alpha-amino acid = 5-L-glutamyl amino acid + an N-terminal L-alpha-aminoacyl-[peptide] [RHEA:23904]
  an S-substituted glutathione + H2O = an S-substituted L-cysteinylglycine + L-glutamate [RHEA:59468]
  glutathione + H2O = L-cysteinylglycine + L-glutamate [RHEA:28807]
